RNA biosynthesis > RNA polymerase III-dependent transcription > TFIIIc transcription factor complex > component TFC1/Tau95
Oryza brachyantha, MapMan bin assignment (PLAZA 5.0)

Identifier: 15.4.4.1
Parent bin: RNA biosynthesis > RNA polymerase III-dependent transcription > TFIIIc transcription factor complex

Genes assigned to this bin (1):
- OB01G27900
